Pathway: Glycolysis / Gluconeogenesis - Borreliella japonica
KEGG pathway bjo00010
Organism: Borreliella japonica (Prokaryotes > Bacteria > Spirochaetota > Borreliella)
Genes are placed on KEGG's reference pathway by orthology. The organism may not use every step.
Class: Metabolism > Carbohydrate metabolism

[Glycolysis, core module involving three-carbon compounds (module M00002, complete in this genome)]
1. Glycerone phosphate <=> D-Glyceraldehyde 3-phosphate. D-Glyceraldehyde 3-phosphate <=> Glycerone phosphate (R01015, EC 5.3.1.1). Catalysed by triosephosphate isomerase (TIM): tpiA (QIA21_00880).
2. D-Glyceraldehyde 3-phosphate <=> 3-Phospho-D-glyceroyl phosphate. D-Glyceraldehyde 3-phosphate + Orthophosphate + NAD+ <=> 3-Phospho-D-glyceroyl phosphate + NADH + H+ (R01061, EC 1.2.1.12). Catalysed by glyceraldehyde 3-phosphate dehydrogenase (phosphorylating): gap (QIA21_00890).
3. 3-Phospho-D-glyceroyl phosphate <=> 3-Phospho-D-glycerate. ATP + 3-Phospho-D-glycerate <=> ADP + 3-Phospho-D-glyceroyl phosphate (R01512, EC 2.7.2.3). Catalysed by phosphoglycerate kinase: QIA21_00885.
4. 3-Phospho-D-glycerate <=> 2-Phospho-D-glycerate. 2-Phospho-D-glycerate <=> 3-Phospho-D-glycerate (R01518, EC 5.4.2.11). Catalysed by 2,3-bisphosphoglycerate-dependent phosphoglycerate mutase: gpmA (QIA21_03920).
5. 2-Phospho-D-glycerate <=> Phosphoenolpyruvate. 2-Phospho-D-glycerate <=> Phosphoenolpyruvate + H2O (R00658, EC 4.2.1.11). Catalysed by enolase 1/2/3: eno (QIA21_02260).
6. Phosphoenolpyruvate => Pyruvate. ATP + Pyruvate <=> ADP + Phosphoenolpyruvate (R00200, EC 2.7.1.40). Catalysed by pyruvate kinase: pyk (QIA21_02315).

[Glycolysis (Embden-Meyerhof pathway), glucose => pyruvate (module M00001, partly present)]
1. alpha-D-Glucose => alpha-D-Glucose 6-phosphate. Reaction R01786 or R02189 or R09085. No gene is listed for this step.
2. alpha-D-Glucose 6-phosphate <=> D-Fructose 6-phosphate (R13199, EC 5.3.1.9). Catalysed by glucose-6-phosphate isomerase: QIA21_04285.
3. D-Fructose 6-phosphate => D-Fructose 1,6-bisphosphate. ATP + D-Fructose 6-phosphate <=> ADP + D-Fructose 1,6-bisphosphate (R00756, EC 2.7.1.11). Catalysed by 6-phosphofructokinase 1: QIA21_04270.
4. D-Fructose 1,6-bisphosphate <=> Glycerone phosphate + D-Glyceraldehyde 3-phosphate (R01068, EC 4.1.2.13). Catalysed by fructose-bisphosphate aldolase, class II: fbaA (QIA21_02810).
5. Glycerone phosphate <=> D-Glyceraldehyde 3-phosphate. Reaction R01015 (tpiA), as in step 1 of module M00002.
6. D-Glyceraldehyde 3-phosphate <=> 3-Phospho-D-glyceroyl phosphate. Reaction R01061 (gap), as in step 2 of module M00002.
7. 3-Phospho-D-glyceroyl phosphate <=> 3-Phospho-D-glycerate. Reaction R01512 (QIA21_00885), as in step 3 of module M00002.
8. 3-Phospho-D-glycerate <=> 2-Phospho-D-glycerate. Reaction R01518 (gpmA), as in step 4 of module M00002.
9. 2-Phospho-D-glycerate <=> Phosphoenolpyruvate. Reaction R00658 (eno), as in step 5 of module M00002.
10. Phosphoenolpyruvate => Pyruvate. Reaction R00200 (pyk), as in step 6 of module M00002.

[Further reactions]
alpha-D-Glucose 6-phosphate <=> beta-D-Glucose 6-phosphate (R02739, EC 5.3.1.9). Catalysed by glucose-6-phosphate isomerase: QIA21_04285.
alpha-D-Glucose 6-phosphate <=> beta-D-Fructose 6-phosphate (R02740, EC 5.3.1.9). Catalysed by glucose-6-phosphate isomerase: QIA21_04285.
D-Fructose 6-phosphate <=> D-Fructose 1,6-bisphosphate. Diphosphate + D-Fructose 6-phosphate <=> Orthophosphate + D-Fructose 1,6-bisphosphate (R00764, EC 2.7.1.90). Catalysed by diphosphate-dependent phosphofructokinase: QIA21_00715.
(S)-Lactate <=> Pyruvate. (S)-Lactate + NAD+ <=> Pyruvate + NADH + H+ (R00703, EC 1.1.1.27). Catalysed by L-lactate dehydrogenase: QIA21_01035.
D-Glucose => alpha-D-Glucose 6-phosphate. Protein N(pi)-phospho-L-histidine + D-Glucose <=> Protein histidine + alpha-D-Glucose 6-phosphate (R02738, EC 2.7.1.199). Catalysed by sugar PTS system EIIA component: crr (QIA21_03385); maltose/glucose PTS system EIICB component: QIA21_00135, QIA21_01180, QIA21_03855.
Salicin => Salicin 6-phosphate. Protein N(pi)-phospho-L-histidine + Salicin <=> Protein histidine + Salicin 6-phosphate (R04394, EC 2.7.1.-). Catalysed by sugar PTS system EIIA component: crr.
Arbutin => Arbutin 6-phosphate. Protein N(pi)-phospho-L-histidine + Arbutin <=> Protein histidine + Arbutin 6-phosphate (R05132, EC 2.7.1.-). Catalysed by sugar PTS system EIIA component: crr.

[Modules complete in this genome]
Glycolysis, core module involving three-carbon compounds (M00002)
